Quinolate metabolism in Mesocricetus auratus

Class: Secondary metabolite metabolism. Proteins placed by automatic annotation (unreviewed entries).

Member: aminocarboxymuconate-semialdehyde decarboxylase (EC 4.1.1.45). Genes: Acmsd (A0A1U7QVG2)
  (2Z,4Z)-2-amino-3-carboxymuconate 6-semialdehyde + H(+) = 2-aminomuconate 6-semialdehyde + CO2 [RHEA:16557]
